Propanoate metabolism in unclassified Ruminococcaceae (metagenomic species pangenome msp_1002)
Subsystem of Gut microbiome atlas model msp_1002, a genome-scale metabolic model of unclassified Ruminococcaceae (metagenomic species pangenome msp_1002). It holds 12 reactions.
The model file names no subsystems; reactions are grouped by the subsystem or pathway that their identifiers have in BiGG, VMH, KEGG or MetaCyc, so a group may be only a fragment of its pathway.

- NADP + CoA + 3-Oxopropanoate -> NADPH + H+ + Malonyl-CoA in the cytosol. 3-Oxopropanoate:NADP+ oxidoreductase (decarboxylating, (EC 1.2.1.18), no gene assigned.
- Pyruvate + Malonyl-CoA <-> Acetyl-CoA + Oxaloacetate in the cytosol. Malonyl-CoA:pyruvate carboxyltransferase (EC 2.1.3.1), no gene assigned.
- NADH + H+ + 2-Oxobutyrate -> NAD + 2-Hydroxybutyrate in the cytosol. 2-Hydroxybutyrate:NAD+ oxidoreductase (EC 1.1.1.27), no gene assigned.
- Glycerone-phosphate -> Phosphate + H+ + 2-Oxopropanal in the cytosol. Glycerone-phosphate phospho-lyase (EC 4.2.3.3), no gene assigned.
- NADH + H+ + L-Lactaldehyde -> NAD + 1,2-Propanediol in the cytosol. Propane-1,2-diol:NAD+ oxidoreductase (EC 1.1.1.77), no gene assigned.
- NADH + H+ + Propanal -> NAD + Optal in the cytosol. Propane-1,3-diol:NAD+ 1-oxidoreductase (EC 1.1.1.202), no gene assigned.
- Lactoyl-CoA <-> H2O + Acrylyl-CoA in the cytosol. Lactoyl-CoA hydro-lyase (EC 4.2.1.54), no gene assigned.
- NAD + CoA + 3-Oxo-2-methylpropanoate -> NADH + H+ + L-methylmalonyl-CoA in the cytosol. 3-Oxopropanoate:NAD+ oxidoreductase (decarboxylating, (EC 1.2.1.18), no gene assigned.
- CoA + 2-Oxobutyrate -> Formate + Propionyl-CoA in the cytosol. Acetyl-CoA:formate C-acetyltransferase (EC 2.3.1.54), no gene assigned.
- Phosphate + H+ + Propionyl-CoA <-> CoA + Propionyl phosphate in the cytosol. acetyl-CoA:phosphate acetyltransferase (EC 2.3.1.8), no gene assigned.
- ADP + Propionyl phosphate -> ATP + H+ + Propionate in the cytosol. ATP:acetate phosphotransferase (EC 2.7.2.1, 2.7.2.15), no gene assigned.
- CoA + 2-Oxobutyrate + 2 Oxidizedferredoxin <-> CO2 + 2 H+ + Propionyl-CoA + 2 Reducedferredoxin in the cytosol. 2-oxobutanoate:ferredoxin 2-oxidoreductase (CoA-propanoylating) (EC 1.2.7.1, 1.2.7.2), no gene assigned.